Taurine and hypotaurine metabolism - Actinomadura parvosata subsp. kistnae
KEGG pathway noa00430
Organism: Actinomadura parvosata subsp. kistnae (Prokaryotes > Bacteria > Actinomycetota > Nonomuraea)
The steps and any description are KEGG's general ones. This genome's genes are matched to them by orthology.
Only part of this genome's gene assignments is listed here.
Class: Metabolism > Metabolism of other amino acids

[Phosphate acetyltransferase-acetate kinase pathway, acetyl-CoA => acetate (module M00579, complete in this genome)]
1. Acetyl-CoA <=> Acetyl phosphate. Acetyl-CoA + Orthophosphate <=> CoA + Acetyl phosphate (R00230, EC 2.3.1.8). Catalysed by phosphate acetyltransferase: BKM31_55805.
2. Acetyl phosphate <=> Acetate. ATP + Acetate <=> ADP + Acetyl phosphate (R00315, EC 2.7.2.1). Catalysed by acetate kinase: BKM31_24840, BKM31_55810.

[Further reactions]
L-Glutamate => 2-Oxoglutarate. L-Glutamate + NAD+ + H2O <=> 2-Oxoglutarate + Ammonia + NADH + H+ (R00243, EC 1.4.1.2). Catalysed by glutamate dehydrogenase: BKM31_38380.
Taurine => 5-L-Glutamyl-taurine. (5-L-Glutamyl)-peptide + Taurine <=> Peptide + 5-L-Glutamyl-taurine (R01687, EC 2.3.2.2). Catalysed by gamma-glutamyltranspeptidase / glutathione hydrolase: BKM31_00125, BKM31_33765, BKM31_37990.
Taurine => Aminoacetaldehyde + Sulfite. Taurine + 2-Oxoglutarate + Oxygen <=> Sulfite + Aminoacetaldehyde + Succinate + CO2 (R05320, EC 1.14.11.17). Catalysed by taurine dioxygenase: BKM31_10265.
L-Alanine <=> Pyruvate. L-Alanine + NAD+ + H2O <=> Pyruvate + Ammonia + NADH + H+ (R00396, EC 1.4.1.1). Catalysed by alanine dehydrogenase: BKM31_29540, BKM31_38065.

[Modules complete in this genome]
Phosphate acetyltransferase-acetate kinase pathway, acetyl-CoA => acetate (M00579)
